S-adenosyl-L-methionine biosynthesis in Gouania willdenowi

Class: Amino-acid biosynthesis. Proteins placed by automatic annotation (unreviewed entries).

Sub-pathway: S-adenosyl-L-methionine from L-methionine
Step 1 of 1: methionine adenosyltransferase (EC 2.5.1.6). Genes: ENSGWIG00000001527.1 (A0A8C5D6V1), mat2ab (A0A8C5E9U8), mat2aa (A0A8C5H8W7), ENSGWIG00000024976.1 (A0A8C5HVH1), ENSGWIG00000024992.1 (A0A8C5HVL9), LOC114476361 (A0A8C5HXS9), ENSGWIG00000025020.1 (A0A8C5HY08), ENSGWIG00000025013.1 (A0A8C5I172), ENSGWIG00000025010.1 (A0A8C5NFI9)
  L-methionine + ATP + H2O = S-adenosyl-L-methionine + phosphate + diphosphate [RHEA:21080]

Not placed at a step:
Other members. Genes: mat2b (A0A8C5GB86)
